L-arginine biosynthesis in Alistipes timonensis JC136

Class: Amino-acid biosynthesis. Proteins placed by automatic annotation (unreviewed entries).

Sub-pathway: N(2)-acetyl-L-ornithine from L-glutamate
Step 2 of 4: acetylglutamate kinase (EC 2.7.2.8). Genes: argB (SAMN05444145_104152, A0A1H4C3L2)
  N-acetyl-L-glutamate + ATP = N-acetyl-L-glutamyl 5-phosphate + ADP [RHEA:14629]
Step 3 of 4: N-acetyl-gamma-glutamyl-phosphate reductase (EC 1.2.1.38). Genes: argC (SAMN05444145_104155, A0A1H4C482)
  N-acetyl-L-glutamate 5-semialdehyde + phosphate + NADP(+) = N-acetyl-L-glutamyl 5-phosphate + NADPH + H(+) [RHEA:21588]

Sub-pathway: carbamoyl phosphate from bicarbonate
Step 1 of 1: carbamoyl-phosphate synthase (glutamine-hydrolyzing) (EC 6.3.5.5). Genes: carA (SAMN05444145_102341, A0A1H3ZV52)
  hydrogencarbonate + L-glutamine + 2 ATP + H2O = carbamoyl phosphate + L-glutamate + 2 ADP + phosphate + 2 H(+) [RHEA:18633]
  L-glutamine + H2O = L-glutamate + NH4(+) [RHEA:15889]
Step 1 of 1: carbamoyl-phosphate synthase (glutamine-hydrolyzing) (EC 6.3.5.5); carbamoyl-phosphate synthase (ammonia) (EC 6.3.4.16). Genes: carB (SAMN05444145_102340, A0A1H3ZUL8)
  hydrogencarbonate + L-glutamine + 2 ATP + H2O = carbamoyl phosphate + L-glutamate + 2 ADP + phosphate + 2 H(+) [RHEA:18633]
  hydrogencarbonate + NH4(+) + 2 ATP = carbamoyl phosphate + 2 ADP + phosphate + 2 H(+) [RHEA:18029]

Sub-pathway: L-arginine from L-ornithine and carbamoyl phosphate
Step 3 of 3: argininosuccinate lyase (EC 4.3.2.1). Genes: argH (SAMN05444145_104150, A0A1H4C3J8)
  2-(N(omega)-L-arginino)succinate = fumarate + L-arginine [RHEA:24020]

Not placed at a step:
Member: N-succinylornithine carbamoyltransferase (EC 2.1.3.11). Genes: argF' (SAMN05444145_104153, A0A1H4C411)
  N(2)-succinyl-L-ornithine + carbamoyl phosphate = N(2)-succinyl-L-citrulline + phosphate + H(+) [RHEA:25884]
Other members. Genes: SAMN05444145_104156 (A0A1H4C442)
